Organism: Lactuca sativa
Source: MapMan bin assignment (PLAZA 5.0)

Genes assigned to this bin (4):
Lsat_1_v5_gn_2_70621, Lsat_1_v5_gn_5_109740, Lsat_1_v5_gn_9_68561, Lsat_1_v5_gn_1_77261

MapMan bin: Vesicle trafficking > post-Golgi trafficking > vesicle tethering > RAB-GTPase membrane association > RAB-GTPase GDP-dissociation inhibitor (RAB-GDI)
Identifier: 22.3.4.4.2
Parent bin: Vesicle trafficking > post-Golgi trafficking > vesicle tethering > RAB-GTPase membrane association
